Organism: Colobus angolensis palliatus. Proteins placed by automatic annotation (unreviewed entries).

Sub-pathway: succinyl-CoA from propanoyl-CoA
Step 1 of 3: propionyl-CoA carboxylase (EC 6.4.1.3). Genes: ENSCANG00000013062.1 (A0A2K5HH55)
  propanoyl-CoA + hydrogencarbonate + ATP = (S)-methylmalonyl-CoA + ADP + phosphate + H(+) [RHEA:23720]
  butanoyl-CoA + hydrogencarbonate + ATP = (2S)-ethylmalonyl-CoA + ADP + phosphate + H(+) [RHEA:59520]

Pathway: propanoyl-CoA degradation (metabolic intermediate metabolism) in Colobus angolensis palliatus.
